N-acetylneuraminate metabolism in Streptomyces paludis

Class: Amino-sugar metabolism. Proteins placed by automatic annotation (unreviewed entries).

Member: N-acylneuraminate cytidylyltransferase (EC 2.7.7.43). Genes: DVK44_22015 (A0A345HT62)
  an N-acylneuraminate + CTP = a CMP-N-acyl-beta-neuraminate + diphosphate [RHEA:11344]
